Organism: Secale cereale
Source: MapMan bin assignment (PLAZA 5.0) (part 2 of 2)

Phosphorylation, continued:
GWHGASIY013161, GWHGASIY017765, GWHGASIY009460, GWHGASIY012798, GWHGASIY027976, GWHGASIY004344, GWHGASIY011189, GWHGASIY038836, GWHGASIY031781, GWHGASIY024135, GWHGASIY002448, GWHGASIY019149, GWHGASIY025157, GWHGASIY012053, GWHGASIY011976, GWHGASIY006098, GWHGASIY031156, GWHGASIY010300, GWHGASIY027456, GWHGASIY042888, GWHGASIY013271, GWHGASIY009537, GWHGASIY000839, GWHGASIY031172, GWHGASIY035317,
GWHGASIY015291, GWHGASIY015060, GWHGASIY006305, GWHGASIY003927, GWHGASIY031186, GWHGASIY035720, GWHGASIY009858, GWHGASIY021955, GWHGASIY014155, GWHGASIY008914, GWHGASIY043878, GWHGASIY018678, GWHGASIY029032, GWHGASIY009385, GWHGASIY011204, GWHGASIY026349, GWHGASIY015244, GWHGASIY023872, GWHGASIY014286, GWHGASIY013652, GWHGASIY040877, GWHGASIY036334, GWHGASIY014640, GWHGASIY032197, GWHGASIY008687,
GWHGASIY041646, GWHGASIY025383, GWHGASIY029579, GWHGASIY022613, GWHGASIY009123, GWHGASIY009710, GWHGASIY036390, GWHGASIY009551, GWHGASIY006306, GWHGASIY020299, GWHGASIY043785, GWHGASIY003697, GWHGASIY013385, GWHGASIY001693, GWHGASIY008820, GWHGASIY015225, GWHGASIY012792, GWHGASIY008420, GWHGASIY007426, GWHGASIY025497, GWHGASIY031493, GWHGASIY030066, GWHGASIY012920, GWHGASIY026056, GWHGASIY011998,
GWHGASIY007899, GWHGASIY000780, GWHGASIY029116, GWHGASIY004287, GWHGASIY035475, GWHGASIY011231, GWHGASIY017069, GWHGASIY010016, GWHGASIY035821, GWHGASIY043478, GWHGASIY036043, GWHGASIY027716, GWHGASIY031766, GWHGASIY028575, GWHGASIY006487, GWHGASIY036289, GWHGASIY008806, GWHGASIY042347, GWHGASIY021145, GWHGASIY023347, GWHGASIY011165, GWHGASIY017664, GWHGASIY025872, GWHGASIY026168, GWHGASIY013968,
GWHGASIY020658, GWHGASIY015037, GWHGASIY031168, GWHGASIY015959, GWHGASIY041663, GWHGASIY036578, GWHGASIY021579, GWHGASIY032957, GWHGASIY030545, GWHGASIY016929, GWHGASIY017206, GWHGASIY040806, GWHGASIY008223, GWHGASIY014116, GWHGASIY027780, GWHGASIY028523, GWHGASIY019174, GWHGASIY042740, GWHGASIY012859, GWHGASIY038516, GWHGASIY013495, GWHGASIY029781, GWHGASIY002989, GWHGASIY038118, GWHGASIY037598,
GWHGASIY024394, GWHGASIY024284, GWHGASIY001378, GWHGASIY013074, GWHGASIY011579, GWHGASIY040655, GWHGASIY011599, GWHGASIY033416, GWHGASIY009606, GWHGASIY036837, GWHGASIY017463, GWHGASIY015140, GWHGASIY039369, GWHGASIY005570, GWHGASIY032603, GWHGASIY031378, GWHGASIY026116, GWHGASIY000227, GWHGASIY025938, GWHGASIY041636, GWHGASIY005221, GWHGASIY016062, GWHGASIY042573, GWHGASIY000800, GWHGASIY010306,
GWHGASIY034873, GWHGASIY022117, GWHGASIY011089, GWHGASIY010827, GWHGASIY034258, GWHGASIY009554, GWHGASIY039826, GWHGASIY003855, GWHGASIY022981, GWHGASIY008016, GWHGASIY028325, GWHGASIY042839, GWHGASIY038400, GWHGASIY018394, GWHGASIY012555, GWHGASIY005705, GWHGASIY033909, GWHGASIY030607, GWHGASIY014494, GWHGASIY023572, GWHGASIY025710, GWHGASIY022933, GWHGASIY033153, GWHGASIY000938, GWHGASIY032959,
GWHGASIY033182, GWHGASIY033632, GWHGASIY042833, GWHGASIY043244, GWHGASIY003601, GWHGASIY005710, GWHGASIY010590, GWHGASIY018859, GWHGASIY031154, GWHGASIY029133, GWHGASIY036391, GWHGASIY040053, GWHGASIY033699, GWHGASIY009524, GWHGASIY028655, GWHGASIY011575, GWHGASIY016962, GWHGASIY024510, GWHGASIY009376, GWHGASIY014176, GWHGASIY018184, GWHGASIY038334, GWHGASIY012888, GWHGASIY030824, GWHGASIY027925,
GWHGASIY035852, GWHGASIY008063, GWHGASIY022945, GWHGASIY034047, GWHGASIY008821, GWHGASIY002545, GWHGASIY014966, GWHGASIY036596, GWHGASIY003998, GWHGASIY026599, GWHGASIY027892, GWHGASIY020579, GWHGASIY018392, GWHGASIY012884, GWHGASIY030107, GWHGASIY022825, GWHGASIY034281, GWHGASIY012043, GWHGASIY035050, GWHGASIY022731, GWHGASIY019298, GWHGASIY019836, GWHGASIY041242, GWHGASIY037014, GWHGASIY037125,
GWHGASIY005656, GWHGASIY016984, GWHGASIY031026, GWHGASIY014231, GWHGASIY005539, GWHGASIY011352, GWHGASIY036982, GWHGASIY010200, GWHGASIY005718, GWHGASIY016981, GWHGASIY018568, GWHGASIY015277, GWHGASIY010475, GWHGASIY011747, GWHGASIY013750, GWHGASIY011220, GWHGASIY033538, GWHGASIY037736, GWHGASIY040161, GWHGASIY017461, GWHGASIY016217, GWHGASIY018615, GWHGASIY029005, GWHGASIY018182, GWHGASIY038151,
GWHGASIY043093, GWHGASIY041244, GWHGASIY017942, GWHGASIY000847, GWHGASIY000505, GWHGASIY031773, GWHGASIY017034, GWHGASIY028529, GWHGASIY034289, GWHGASIY005264, GWHGASIY030224, GWHGASIY010894, GWHGASIY042384, GWHGASIY005798, GWHGASIY015818, GWHGASIY010965, GWHGASIY015836, GWHGASIY000718, GWHGASIY011607, GWHGASIY013604, GWHGASIY040763, GWHGASIY033766, GWHGASIY020451, GWHGASIY002258, GWHGASIY013743,
GWHGASIY025280, GWHGASIY018225, GWHGASIY010474, GWHGASIY006050, GWHGASIY001879, GWHGASIY012047, GWHGASIY023759, GWHGASIY027616, GWHGASIY008161, GWHGASIY013172, GWHGASIY021580, GWHGASIY006041, GWHGASIY014646, GWHGASIY002855, GWHGASIY018149, GWHGASIY042003, GWHGASIY034179, GWHGASIY020647, GWHGASIY019621, GWHGASIY036277, GWHGASIY034595, GWHGASIY030008, GWHGASIY007657, GWHGASIY014152, GWHGASIY001491,
GWHGASIY036467, GWHGASIY024537, GWHGASIY041877, GWHGASIY018318, GWHGASIY003304, GWHGASIY019819, GWHGASIY010527, GWHGASIY024839, GWHGASIY015635, GWHGASIY003596, GWHGASIY025416, GWHGASIY005677, GWHGASIY036526, GWHGASIY018355, GWHGASIY001771, GWHGASIY003052, GWHGASIY019329, GWHGASIY039230, GWHGASIY038496, GWHGASIY032325, GWHGASIY036788, GWHGASIY025550, GWHGASIY031040, GWHGASIY022240, GWHGASIY027147,
GWHGASIY022605, GWHGASIY036747, GWHGASIY034161, GWHGASIY017689, GWHGASIY021617, GWHGASIY029596, GWHGASIY034225, GWHGASIY036641, GWHGASIY013020, GWHGASIY022115, GWHGASIY014602, GWHGASIY010238, GWHGASIY004431, GWHGASIY004542, GWHGASIY025156, GWHGASIY027971, GWHGASIY042587, GWHGASIY000314, GWHGASIY014287, GWHGASIY001294, GWHGASIY015796, GWHGASIY018787, GWHGASIY027153, GWHGASIY021949, GWHGASIY036228,
GWHGASIY032626, GWHGASIY023769, GWHGASIY040154, GWHGASIY022893, GWHGASIY010947, GWHGASIY033686, GWHGASIY011253, GWHGASIY008929, GWHGASIY005343, GWHGASIY007888, GWHGASIY000180, GWHGASIY043912, GWHGASIY021925, GWHGASIY023844, GWHGASIY016394, GWHGASIY031612, GWHGASIY016982, GWHGASIY038615, GWHGASIY000943, GWHGASIY030597, GWHGASIY015220, GWHGASIY003813, GWHGASIY015790, GWHGASIY012797, GWHGASIY028639,
GWHGASIY021943, GWHGASIY007412, GWHGASIY042615, GWHGASIY006194, GWHGASIY024782, GWHGASIY038774, GWHGASIY019476, GWHGASIY020646, GWHGASIY042345, GWHGASIY007486, GWHGASIY031868, GWHGASIY040802, GWHGASIY021394, GWHGASIY019803, GWHGASIY036701, GWHGASIY022134, GWHGASIY010631, GWHGASIY026713, GWHGASIY023871, GWHGASIY007320, GWHGASIY030162, GWHGASIY011090, GWHGASIY025927, GWHGASIY036832, GWHGASIY036439,
GWHGASIY006825, GWHGASIY004589, GWHGASIY032608, GWHGASIY009770, GWHGASIY043725, GWHGASIY035835, GWHGASIY042067, GWHGASIY031629, GWHGASIY000950, GWHGASIY028438, GWHGASIY020121, GWHGASIY025493, GWHGASIY007182, GWHGASIY005169, GWHGASIY017381, GWHGASIY038237, GWHGASIY027129, GWHGASIY003970, GWHGASIY014332, GWHGASIY038929, GWHGASIY041343, GWHGASIY014379, GWHGASIY026114, GWHGASIY036474, GWHGASIY003498,
GWHGASIY034066, GWHGASIY002542, GWHGASIY015852, GWHGASIY031794, GWHGASIY013388, GWHGASIY021400, GWHGASIY010834, GWHGASIY035577, GWHGASIY025979, GWHGASIY015723, GWHGASIY011171, GWHGASIY006727, GWHGASIY038519, GWHGASIY016465, GWHGASIY036519, GWHGASIY020567, GWHGASIY005461, GWHGASIY023346, GWHGASIY015309, GWHGASIY013855, GWHGASIY015612, GWHGASIY021607, GWHGASIY012189, GWHGASIY022262, GWHGASIY003888,
GWHGASIY033176, GWHGASIY021702, GWHGASIY014228, GWHGASIY029582, GWHGASIY008298, GWHGASIY005179, GWHGASIY031174, GWHGASIY008801, GWHGASIY025913, GWHGASIY030343, GWHGASIY014329, GWHGASIY027034, GWHGASIY038509, GWHGASIY018463, GWHGASIY025275, GWHGASIY023863, GWHGASIY041496, GWHGASIY005105, GWHGASIY004332, GWHGASIY017817, GWHGASIY000834, GWHGASIY036422, GWHGASIY036278, GWHGASIY019020, GWHGASIY025663,
GWHGASIY018797, GWHGASIY016162, GWHGASIY008533, GWHGASIY037776, GWHGASIY010512, GWHGASIY041176, GWHGASIY003181, GWHGASIY021351, GWHGASIY030944, GWHGASIY022545, GWHGASIY007874, GWHGASIY028877, GWHGASIY007417, GWHGASIY016424, GWHGASIY014069, GWHGASIY034195, GWHGASIY007705, GWHGASIY031810, GWHGASIY034393, GWHGASIY042873, GWHGASIY040704, GWHGASIY008085, GWHGASIY025713, GWHGASIY016101, GWHGASIY013903,
GWHGASIY030221, GWHGASIY015636, GWHGASIY012016, GWHGASIY036408, GWHGASIY015545, GWHGASIY010525, GWHGASIY034070, GWHGASIY013554, GWHGASIY042732, GWHGASIY018235, GWHGASIY003944, GWHGASIY043669, GWHGASIY009907, GWHGASIY012263, GWHGASIY033771, GWHGASIY031403, GWHGASIY035505, GWHGASIY013852, GWHGASIY039949, GWHGASIY017873, GWHGASIY020110, GWHGASIY020686, GWHGASIY022823, GWHGASIY028855, GWHGASIY035472,
GWHGASIY037645, GWHGASIY005801, GWHGASIY004642, GWHGASIY001097, GWHGASIY032894, GWHGASIY033231, GWHGASIY020529, GWHGASIY017013, GWHGASIY040258, GWHGASIY013736, GWHGASIY020610, GWHGASIY007610, GWHGASIY031853, GWHGASIY037155, GWHGASIY013201, GWHGASIY025177, GWHGASIY023455, GWHGASIY001887, GWHGASIY029838, GWHGASIY012642, GWHGASIY032129, GWHGASIY022554, GWHGASIY021139, GWHGASIY015356, GWHGASIY025154,
GWHGASIY016215, GWHGASIY001307, GWHGASIY018781, GWHGASIY041505, GWHGASIY015580, GWHGASIY009412, GWHGASIY028592, GWHGASIY032536, GWHGASIY030591, GWHGASIY023573, GWHGASIY007981, GWHGASIY003535, GWHGASIY038059, GWHGASIY042273, GWHGASIY008657, GWHGASIY038757, GWHGASIY039176, GWHGASIY005233, GWHGASIY023678, GWHGASIY011901, GWHGASIY025637, GWHGASIY000265, GWHGASIY009918, GWHGASIY041520, GWHGASIY026541,
GWHGASIY001207, GWHGASIY016632, GWHGASIY005396, GWHGASIY025556, GWHGASIY015385, GWHGASIY019375, GWHGASIY001414, GWHGASIY024092, GWHGASIY017927, GWHGASIY036958, GWHGASIY039924, GWHGASIY010428, GWHGASIY032659, GWHGASIY022562, GWHGASIY021944, GWHGASIY035951, GWHGASIY023169, GWHGASIY037665, GWHGASIY042217, GWHGASIY027816, GWHGASIY003245, GWHGASIY001005, GWHGASIY016533, GWHGASIY009848, GWHGASIY003475,
GWHGASIY005653, GWHGASIY029698, GWHGASIY043179, GWHGASIY015638, GWHGASIY020847, GWHGASIY013862, GWHGASIY007240, GWHGASIY029433, GWHGASIY008412, GWHGASIY022152, GWHGASIY015504, GWHGASIY004150, GWHGASIY036830, GWHGASIY010167, GWHGASIY031902, GWHGASIY034167, GWHGASIY002462, GWHGASIY035913, GWHGASIY039624, GWHGASIY043243, GWHGASIY017605, GWHGASIY024243, GWHGASIY008971, GWHGASIY043242, GWHGASIY027978,
GWHGASIY028641, GWHGASIY033764, GWHGASIY008740, GWHGASIY007078, GWHGASIY030596, GWHGASIY043174, GWHGASIY008366, GWHGASIY002728, GWHGASIY038312, GWHGASIY006624, GWHGASIY003887, GWHGASIY006892, GWHGASIY042419, GWHGASIY015251, GWHGASIY019365, GWHGASIY026726, GWHGASIY011173, GWHGASIY000995, GWHGASIY035781, GWHGASIY029232, GWHGASIY008400, GWHGASIY043363, GWHGASIY015322, GWHGASIY021948, GWHGASIY006466,
GWHGASIY004407, GWHGASIY037740, GWHGASIY032709, GWHGASIY005862, GWHGASIY022896, GWHGASIY023487, GWHGASIY008679, GWHGASIY036416, GWHGASIY022119, GWHGASIY028185, GWHGASIY001004, GWHGASIY020277, GWHGASIY016470, GWHGASIY033436, GWHGASIY014229, GWHGASIY023996, GWHGASIY032305, GWHGASIY012640, GWHGASIY036402, GWHGASIY003811, GWHGASIY015448, GWHGASIY033709, GWHGASIY018763, GWHGASIY031584, GWHGASIY024837,
GWHGASIY021337, GWHGASIY014869, GWHGASIY021892, GWHGASIY002581, GWHGASIY005405, GWHGASIY027839, GWHGASIY029660, GWHGASIY026165, GWHGASIY022631, GWHGASIY036516, GWHGASIY004404, GWHGASIY022614, GWHGASIY003241, GWHGASIY001312, GWHGASIY021581, GWHGASIY027146, GWHGASIY014971, GWHGASIY011618, GWHGASIY030583, GWHGASIY020362, GWHGASIY001739, GWHGASIY033492, GWHGASIY037124, GWHGASIY036528, GWHGASIY040266,
GWHGASIY028011, GWHGASIY034147, GWHGASIY021101, GWHGASIY003113, GWHGASIY028519, GWHGASIY036838, GWHGASIY023719, GWHGASIY007290, GWHGASIY002298, GWHGASIY014258, GWHGASIY027838, GWHGASIY001210, GWHGASIY008942, GWHGASIY039438, GWHGASIY019232, GWHGASIY023786, GWHGASIY031263, GWHGASIY007889, GWHGASIY028637, GWHGASIY041066, GWHGASIY017456, GWHGASIY023327, GWHGASIY025098, GWHGASIY030001, GWHGASIY032405,
GWHGASIY040603, GWHGASIY011291, GWHGASIY029185, GWHGASIY033765, GWHGASIY011438, GWHGASIY028380, GWHGASIY002365, GWHGASIY020234, GWHGASIY008380, GWHGASIY001617, GWHGASIY032073, GWHGASIY003265, GWHGASIY003436, GWHGASIY024729, GWHGASIY040287, GWHGASIY007835, GWHGASIY000239, GWHGASIY027834, GWHGASIY022116, GWHGASIY018785, GWHGASIY014355, GWHGASIY020318, GWHGASIY001456, GWHGASIY011207, GWHGASIY004396,
GWHGASIY004143, GWHGASIY022538, GWHGASIY016535, GWHGASIY043403, GWHGASIY028638, GWHGASIY004976, GWHGASIY004018, GWHGASIY012338, GWHGASIY034223, GWHGASIY007839, GWHGASIY003481, GWHGASIY026104, GWHGASIY000836, GWHGASIY023226, GWHGASIY010836, GWHGASIY040512, GWHGASIY011514, GWHGASIY008428, GWHGASIY040158, GWHGASIY020239, GWHGASIY036355, GWHGASIY041029, GWHGASIY023250, GWHGASIY023082, GWHGASIY018234,
GWHGASIY024703, GWHGASIY028366, GWHGASIY005395, GWHGASIY020440, GWHGASIY020993, GWHGASIY023663, GWHGASIY032414, GWHGASIY030975, GWHGASIY015096, GWHGASIY017236, GWHGASIY017424, GWHGASIY017436, GWHGASIY037421, GWHGASIY014239, GWHGASIY013252, GWHGASIY022954, GWHGASIY025711, GWHGASIY028118, GWHGASIY000773, GWHGASIY007987, GWHGASIY028368, GWHGASIY008334, GWHGASIY017559, GWHGASIY004726, GWHGASIY036889,
GWHGASIY020756, GWHGASIY025382, GWHGASIY032194, GWHGASIY020397, GWHGASIY007978, GWHGASIY027463, GWHGASIY027977, GWHGASIY031407, GWHGASIY028528, GWHGASIY027843, GWHGASIY022377, GWHGASIY015518, GWHGASIY039042, GWHGASIY009124, GWHGASIY034065, GWHGASIY019970, GWHGASIY004873, GWHGASIY007576, GWHGASIY003698, GWHGASIY026339, GWHGASIY039740, GWHGASIY019981, GWHGASIY037269, GWHGASIY026512, GWHGASIY021524,
GWHGASIY038278, GWHGASIY005394, GWHGASIY027787, GWHGASIY003597, GWHGASIY009140, GWHGASIY021376, GWHGASIY043145, GWHGASIY030637, GWHGASIY040155, GWHGASIY004543, GWHGASIY039031, GWHGASIY000942, GWHGASIY033384, GWHGASIY024857, GWHGASIY005642, GWHGASIY038060, GWHGASIY034191, GWHGASIY040881, GWHGASIY018373, GWHGASIY024388, GWHGASIY007481, GWHGASIY028865, GWHGASIY040631, GWHGASIY028656, GWHGASIY004092,
GWHGASIY042461, GWHGASIY004294, GWHGASIY030625, GWHGASIY008983, GWHGASIY022612, GWHGASIY003812, GWHGASIY028268, GWHGASIY022950, GWHGASIY012271, GWHGASIY039994, GWHGASIY025725, GWHGASIY021555, GWHGASIY008269, GWHGASIY022237, GWHGASIY001607, GWHGASIY003557, GWHGASIY026139, GWHGASIY011744, GWHGASIY021588, GWHGASIY021165, GWHGASIY014314, GWHGASIY010776, GWHGASIY008618, GWHGASIY007132, GWHGASIY040276,
GWHGASIY016136, GWHGASIY009906, GWHGASIY016161, GWHGASIY027176, GWHGASIY011573, GWHGASIY027152, GWHGASIY016473, GWHGASIY028260, GWHGASIY024556, GWHGASIY021284, GWHGASIY011218, GWHGASIY021624, GWHGASIY025791, GWHGASIY020576, GWHGASIY005210, GWHGASIY023156, GWHGASIY028524, GWHGASIY011602, GWHGASIY028483, GWHGASIY001796, GWHGASIY011580, GWHGASIY023560, GWHGASIY025079, GWHGASIY011679, GWHGASIY031632,
GWHGASIY022947, GWHGASIY018556, GWHGASIY043139, GWHGASIY000749, GWHGASIY001180, GWHGASIY021308, GWHGASIY015329, GWHGASIY028314, GWHGASIY043716, GWHGASIY027898, GWHGASIY036109, GWHGASIY018397, GWHGASIY027131, GWHGASIY011471, GWHGASIY032884, GWHGASIY038643, GWHGASIY007739, GWHGASIY043836, GWHGASIY024208, GWHGASIY016018, GWHGASIY042459, GWHGASIY016492, GWHGASIY040313, GWHGASIY036498, GWHGASIY029854,
GWHGASIY025606, GWHGASIY016383, GWHGASIY026772, GWHGASIY002943, GWHGASIY001877, GWHGASIY024396, GWHGASIY011181, GWHGASIY031876, GWHGASIY022761, GWHGASIY019066, GWHGASIY027185, GWHGASIY017934, GWHGASIY029588, GWHGASIY004146, GWHGASIY031776, GWHGASIY010315, GWHGASIY029820, GWHGASIY038514, GWHGASIY008316, GWHGASIY024899, GWHGASIY036852, GWHGASIY014047, GWHGASIY018970, GWHGASIY003410, GWHGASIY006754,
GWHGASIY007651, GWHGASIY010239, GWHGASIY028090, GWHGASIY009812, GWHGASIY040174, GWHGASIY012932, GWHGASIY006545, GWHGASIY037844, GWHGASIY023668, GWHGASIY040023, GWHGASIY032128, GWHGASIY027487, GWHGASIY013389, GWHGASIY009553, GWHGASIY004176, GWHGASIY026023, GWHGASIY008913, GWHGASIY007799, GWHGASIY039233, GWHGASIY011588, GWHGASIY008256, GWHGASIY037859, GWHGASIY005509, GWHGASIY030940, GWHGASIY002750,
GWHGASIY008662, GWHGASIY006250, GWHGASIY034234, GWHGASIY018851, GWHGASIY033846, GWHGASIY010745, GWHGASIY012018, GWHGASIY036597, GWHGASIY040297, GWHGASIY003837, GWHGASIY027479, GWHGASIY025135, GWHGASIY006633, GWHGASIY007611, GWHGASIY001271, GWHGASIY042128, GWHGASIY013675, GWHGASIY032006, GWHGASIY002104, GWHGASIY020547

ADP-ribosylation (8):
GWHGASIY004269, GWHGASIY004271, GWHGASIY005193, GWHGASIY008309, GWHGASIY034203, GWHGASIY036980, GWHGASIY040466, GWHGASIY040468

Tyrosine sulfation (1):
GWHGASIY022147

S-nitrosylation (4):
GWHGASIY004323, GWHGASIY008152, GWHGASIY034010, GWHGASIY034018

S-glutathionylation (51):
GWHGASIY004929 GWHGASIY005765 GWHGASIY007117 GWHGASIY008296 GWHGASIY008656 GWHGASIY009254 GWHGASIY009528 GWHGASIY013671 GWHGASIY013672 GWHGASIY014045 GWHGASIY014053 GWHGASIY014055 GWHGASIY014122 GWHGASIY014583 GWHGASIY015494 GWHGASIY017566 GWHGASIY017567 GWHGASIY017568 GWHGASIY017573 GWHGASIY017575 GWHGASIY017576 GWHGASIY017581 GWHGASIY017583 GWHGASIY017841 GWHGASIY017842
GWHGASIY022280 GWHGASIY024401 GWHGASIY024402 GWHGASIY024405 GWHGASIY024407 GWHGASIY024408 GWHGASIY024944 GWHGASIY024945 GWHGASIY024946 GWHGASIY024947 GWHGASIY024948 GWHGASIY024949 GWHGASIY024950 GWHGASIY024951 GWHGASIY024952 GWHGASIY024957 GWHGASIY028786 GWHGASIY032012 GWHGASIY032013 GWHGASIY032014 GWHGASIY032015 GWHGASIY032359 GWHGASIY039296 GWHGASIY042393 GWHGASIY042602
GWHGASIY043911

Hydroxylation (11):
GWHGASIY001724 GWHGASIY001990 GWHGASIY008490 GWHGASIY014051 GWHGASIY027434 GWHGASIY028269 GWHGASIY028276 GWHGASIY028291 GWHGASIY029186 GWHGASIY034472 GWHGASIY037793

MapMan bin: Protein modification
Identifier: 18
Child terms with annotated genes: Protein modification > glycosylation (105); Protein modification > methylation (5); Protein modification > targeting peptide maturation (62); Protein modification > cysteine disulfide formation (24); Protein modification > protein folding (51); Protein modification > acetylation (20); Protein modification > lipidation (54); Protein modification > phosphorylation (1770); Protein modification > ADP-ribosylation (8); Protein modification > tyrosine sulfation (1); Protein modification > S-nitrosylation (4); Protein modification > S-glutathionylation (51); Protein modification > hydroxylation (11)
